# Citrate cycle (TCA cycle) - Bombus terrestris (buff-tailed bumblebee)
KEGG pathway bter00020
Organism: Bombus terrestris (buff-tailed bumblebee) (Eukaryotes > Animals > Insects > Hymenoptera)
Projected from a reference pathway through KEGG orthologs, so not all of it need apply to this organism.
Class: Metabolism > Carbohydrate metabolism

The citrate cycle (TCA cycle, Krebs cycle) is an important aerobic pathway for the final steps of the oxidation of carbohydrates and fatty acids. The cycle starts with acetyl-CoA, the activated form of acetate, derived from glycolysis and pyruvate oxidation for carbohydrates and from beta oxidation of fatty acids. The two-carbon acetyl group in acetyl-CoA is transferred to the four-carbon compound of oxaloacetate to form the six-carbon compound of citrate. In a series of reactions two carbons in citrate are oxidized to CO2 and the reaction pathway supplies NADH for use in the oxidative phosphorylation and other metabolic processes. The pathway also supplies important precursor metabolites including 2-oxoglutarate. At the end of the cycle the remaining four-carbon part is transformed back to oxaloacetate. According to the genome sequence data, many organisms seem to lack genes for the full cycle, but contain genes for specific segments.

## Citrate cycle (TCA cycle, Krebs cycle) (module M00009, complete in this genome)
1) Acetyl-CoA + Oxaloacetate <=> Citrate. Citrate + CoA <=> Acetyl-CoA + H2O + Oxaloacetate (R00351, EC 2.3.3.1). Catalysed by citrate synthase: 105666361, kdn (100645344), 100644233.
2) Citrate <=> Isocitrate. Citrate <=> cis-Aconitate + H2O (R01325, EC 4.2.1.3). Catalysed by aconitate hydratase: 100651936, 100645849. Then: Isocitrate <=> cis-Aconitate + H2O (R01900, EC 4.2.1.3). Catalysed by aconitate hydratase: 100651936, 100645849. Alternatively: Citrate <=> Isocitrate (R01324, EC 4.2.1.3). Catalysed by aconitate hydratase: 100651936, 100645849.
3) Isocitrate => 2-Oxoglutarate. Isocitrate + NADP+ <=> Oxalosuccinate + NADPH + H+ (R01899, EC 1.1.1.42). Catalysed by isocitrate dehydrogenase: Idh (100651170). Then: Oxalosuccinate <=> 2-Oxoglutarate + CO2 (R00268, EC 1.1.1.42). Catalysed by isocitrate dehydrogenase: Idh. Alternatively: Isocitrate + NADP+ <=> 2-Oxoglutarate + CO2 + NADPH + H+ (R00267, EC 1.1.1.42). Catalysed by isocitrate dehydrogenase: Idh. Alternatively: Isocitrate + NAD+ <=> 2-Oxoglutarate + CO2 + NADH + H+ (R00709, EC 1.1.1.41). Catalysed by isocitrate dehydrogenase (NAD+): Idh3b (100646694), Idh3a (100642724), Idh3g (100651051).
4) 2-Oxoglutarate + Enzyme N6-(lipoyl)lysine => [Dihydrolipoyllysine-residue succinyltransferase] S-succinyldihydrolipoyllysine. 2-Oxoglutarate + Thiamin diphosphate <=> 3-Carboxy-1-hydroxypropyl-ThPP + CO2 (R00621, EC 1.2.4.2). Catalysed by 2-oxoglutarate dehydrogenase E1 component: Nc73EF (100646187), 100646786. Then: 3-Carboxy-1-hydroxypropyl-ThPP + Enzyme N6-(lipoyl)lysine <=> [Dihydrolipoyllysine-residue succinyltransferase] S-succinyldihydrolipoyllysine + Thiamin diphosphate (R03316, EC 1.2.4.2). Catalysed by 2-oxoglutarate dehydrogenase E1 component: Nc73EF, 100646786. Alternatively: 2-Oxoglutarate + Enzyme N6-(lipoyl)lysine <=> [Dihydrolipoyllysine-residue succinyltransferase] S-succinyldihydrolipoyllysine + CO2 (R01700, EC 1.2.4.2). Catalysed by 2-oxoglutarate dehydrogenase E1 component: Nc73EF, 100646786.
5) [Dihydrolipoyllysine-residue succinyltransferase] S-succinyldihydrolipoyllysine <=> Succinyl-CoA + Enzyme N6-(dihydrolipoyl)lysine. Succinyl-CoA + Enzyme N6-(dihydrolipoyl)lysine <=> CoA + [Dihydrolipoyllysine-residue succinyltransferase] S-succinyldihydrolipoyllysine (R02570, EC 2.3.1.61). Catalysed by 2-oxoglutarate dehydrogenase E2 component (dihydrolipoamide succinyltransferase): 100651798.
6) Enzyme N6-(dihydrolipoyl)lysine <=> Enzyme N6-(lipoyl)lysine. Enzyme N6-(dihydrolipoyl)lysine + NAD+ <=> Enzyme N6-(lipoyl)lysine + NADH + H+ (R07618, EC 1.8.1.4). Catalysed by dihydrolipoyl dehydrogenase: 100650740.
7) Succinyl-CoA <=> Succinate. GTP + Succinate + CoA <=> GDP + Orthophosphate + Succinyl-CoA (R00432, EC 6.2.1.4). Catalysed by succinyl-CoA synthetase alpha subunit: Scsalpha1 (100652037); succinyl-CoA synthetase beta subunit: 100647240, 100647358, ScsbetaG (105666446). Alternatively: ITP + Succinate + CoA <=> IDP + Orthophosphate + Succinyl-CoA (R00727, EC 6.2.1.4). Catalysed by succinyl-CoA synthetase alpha subunit: Scsalpha1; succinyl-CoA synthetase beta subunit: 100647240, 100647358, ScsbetaG.
8) Succinate <=> Fumarate. Quinone + Succinate <=> Hydroquinone + Fumarate (R02164, EC 1.3.5.1). Catalysed by succinate dehydrogenase (ubiquinone) flavoprotein subunit: SdhA (100644194), 100642710; succinate dehydrogenase (ubiquinone) iron-sulfur subunit: 100649650, SdhB (100650758); succinate dehydrogenase (ubiquinone) cytochrome b560 subunit: 100647436; succinate dehydrogenase (ubiquinone) membrane anchor subunit: SdhD (100650698).
9) Fumarate <=> (S)-Malate. (S)-Malate <=> Fumarate + H2O (R01082, EC 4.2.1.2). Catalysed by fumarate hydratase, class II: 100647385.
10) (S)-Malate <=> Oxaloacetate. (S)-Malate + NAD+ <=> Oxaloacetate + NADH + H+ (R00342, EC 1.1.1.37). Catalysed by malate dehydrogenase: Mdh1 (100649206), 100649023; malate dehydrogenase: 100650538, 100649488, Mdh2 (100646150).

## Pyruvate oxidation, pyruvate => acetyl-CoA (module M00307, complete in this genome)
1) Pyruvate + Thiamin diphosphate => 2-(alpha-Hydroxyethyl)thiamine diphosphate. Pyruvate + Thiamin diphosphate <=> 2-(alpha-Hydroxyethyl)thiamine diphosphate + CO2 (R00014, EC 1.2.4.1). Catalysed by pyruvate dehydrogenase E1 component subunit alpha: 100647849, 100643255; pyruvate dehydrogenase E1 component subunit beta: Pdhb (100645621).
2) 2-(alpha-Hydroxyethyl)thiamine diphosphate + Enzyme N6-(lipoyl)lysine <=> [Dihydrolipoyllysine-residue acetyltransferase] S-acetyldihydrolipoyllysine + Thiamin diphosphate (R03270, EC 1.2.4.1). Catalysed by pyruvate dehydrogenase E1 component subunit alpha: 100647849, 100643255; pyruvate dehydrogenase E1 component subunit beta: Pdhb.
3) [Dihydrolipoyllysine-residue acetyltransferase] S-acetyldihydrolipoyllysine <=> Acetyl-CoA + Enzyme N6-(dihydrolipoyl)lysine. Acetyl-CoA + Enzyme N6-(dihydrolipoyl)lysine <=> CoA + [Dihydrolipoyllysine-residue acetyltransferase] S-acetyldihydrolipoyllysine (R02569, EC 2.3.1.12). Catalysed by pyruvate dehydrogenase E2 component (dihydrolipoyllysine-residue acetyltransferase): muc (105666292), 100645547.
Alternative to steps 1-3: Pyruvate => Acetyl-CoA. Pyruvate + CoA + NAD+ <=> Acetyl-CoA + CO2 + NADH + H+ (R00209, EC 1.2.1.104). Catalysed by pyruvate dehydrogenase E1 component subunit alpha: 100647849, 100643255; pyruvate dehydrogenase E1 component subunit beta: Pdhb; dihydrolipoyl dehydrogenase: 100650740; pyruvate dehydrogenase E2 component (dihydrolipoyllysine-residue acetyltransferase): muc, 100645547.
4) Enzyme N6-(dihydrolipoyl)lysine <=> Enzyme N6-(lipoyl)lysine. Reaction R07618 (100650740), as in step 6 of module M00009.

## Further reactions
Acetyl-CoA + Oxaloacetate <=> Citrate. ATP + Citrate + CoA <=> ADP + Orthophosphate + Acetyl-CoA + Oxaloacetate (R00352, EC 2.3.3.8). Catalysed by ATP citrate (pro-S)-lyase: ATPCL (100650219).
Oxaloacetate => Phosphoenolpyruvate. GTP + Oxaloacetate <=> GDP + Phosphoenolpyruvate + CO2 (R00431, EC 4.1.1.32). Catalysed by phosphoenolpyruvate carboxykinase (GTP): 100631088.
Oxaloacetate => Phosphoenolpyruvate. ITP + Oxaloacetate <=> IDP + Phosphoenolpyruvate + CO2 (R00726, EC 4.1.1.32). Catalysed by phosphoenolpyruvate carboxykinase (GTP): 100631088.
Pyruvate => Oxaloacetate. ATP + Pyruvate + HCO3- <=> ADP + Orthophosphate + Oxaloacetate (R00344, EC 6.4.1.1). Catalysed by pyruvate carboxylase: PCB (100648453).

## Modules complete in this genome
Citrate cycle, first carbon oxidation, oxaloacetate => 2-oxoglutarate (M00010)
Citrate cycle, second carbon oxidation, 2-oxoglutarate => oxaloacetate (M00011)
Gluconeogenesis, oxaloacetate => fructose-6P (M00003)
Citrate cycle (TCA cycle, Krebs cycle) (M00009)
Pyruvate oxidation, pyruvate => acetyl-CoA (M00307)
